Fatty Acid Degradation in Gordonia hydrophobica NBRC 16057
Subsystem of EMBL GEMs Gordonia hydrophobica NBRC 16057, a genome-scale metabolic model of Gordonia hydrophobica NBRC 16057. It holds 3 reactions and 8 genes.
The model file names no subsystems; reactions are grouped by the subsystem or pathway that their identifiers have in BiGG, VMH, KEGG or MetaCyc, so a group may be only a fragment of its pathway.

1. Acyl-CoA dehydrogenase (butanoyl-CoA), EC 1.3.99.2
   Crotonoyl-CoA + H+ + NADH => Butanoyl-CoA + NAD+  (cytosol)
   Genes: WP_066166511.1 or WP_066166918.1 or WP_066170318.1

2. Acyl-CoA dehydrogenase (hexanoyl-CoA), EC 1.3.1.44
   H+ + Trans-Hex-2-enoyl-CoA + NADH => Hexanoyl-CoA (n-C6:0CoA) + NAD+  (cytosol)
   Genes: WP_066166511.1

3. Fatty acid  CoA ligase  tetradecanoate
   ATP + CoA + Tetradecanoate (n-C14:0) => AMP + Diphosphate + Tetradecanoyl-CoA (n-C14:0CoA)  (cytosol)
   Genes: WP_066164021.1 or WP_066166927.1 or WP_066167916.1 or WP_066170430.1 or WP_066171343.1